A KEGG organism pathway
Organism: Chamaesiphon minutus (Prokaryotes > Bacteria > Cyanobacteriota > Chamaesiphon)
Projected from a reference pathway through KEGG orthologs, so not all of it need apply to this organism.

[Interactions and regulation (reference wiring, genes placed by orthology)]
- Sulfate/Thiosulfate is linked to the complex of Cha6605_0005 [cysA]/Cha6605_0068 [cysA] + Cha6605_0008 [cysW] + Cha6605_0009 [cysU] (relation type not given).
- Orthophosphate is linked to the complex of Cha6605_3075 [pstB]/Cha6605_2667 [pstB] + Cha6605_3076 [pstA]/Cha6605_2666 [pstA] + Cha6605_3077 [pstC]/Cha6605_2665 [pstC] + Cha6605_3078 [pstS]/Cha6605_2664 [pstS]/Cha6605_3997 [pstS] (relation type not given).
- HCO3- is linked to the complex of Cha6605_2339 [cmpD]/Cha6605_5009 [cmpD] + Cha6605_2338 [cmpC]/Cha6605_5010 [cmpC] + Cha6605_5011 [cmpB] + Cha6605_5012 [cmpA] (relation type not given).
- Nitrate/Nitrite/Cyanate is linked to the complex of Cha6605_4430 [nrtC] + Cha6605_2337 [nrtB]/Cha6605_4429 [nrtB] + Cha6605_0563 [nrtA]/Cha6605_2336 [nrtA]/Cha6605_4428 [nrtA] (relation type not given).
- Orthophosphoric monoester is linked to the complex of Cha6605_5207 [phnC] + Cha6605_5206 [phnE] + Cha6605_5208 [phnD] (relation type not given).
- Lipopolysaccharide is linked to the complex of Cha6605_4689 [wzt]/Cha6605_0308 [wzt] + Cha6605_0309 [wzm]/Cha6605_4694 [wzm] (relation type not given).
- Alkanesulfonate is linked to the complex of Cha6605_2305 [ssuB] + Cha6605_2304 [ssuC] + Cha6605_2303 [ssuA] (relation type not given).
- L-Amino acid is linked to the complex of Cha6605_2528 [aapP] + Cha6605_2534 [aapM] + Cha6605_2535 [aapQ] + Cha6605_2537 [aapJ] (relation type not given).
- Lipopolysaccharide is linked to the complex of Cha6605_4599 [lptB] + Cha6605_4598 [lptG] (relation type not given).
- Maltose/Maltodextrin is linked to Cha6605_0369 [msmX]/Cha6605_4381 [msmX]/Cha6605_3984 [msmX] (relation type not given).
- Betaine/Choline/L-Proline is linked to the complex of Cha6605_3392 [opuA] + Cha6605_3391 [opuC] (relation type not given).
- Galactose oligosaccharide/Cyclomaltodextrin/Maltodextrin is linked to Cha6605_0369 [msmX]/Cha6605_4381 [msmX]/Cha6605_3984 [msmX] (relation type not given).
- Melibiose/Raffinose/Isomaltotriose is linked to Cha6605_0369 [msmX]/Cha6605_4381 [msmX]/Cha6605_3984 [msmX] (relation type not given).
- Mannitol/D-Sorbitol is linked to Cha6605_0369 [msmX]/Cha6605_4381 [msmX]/Cha6605_3984 [msmX] (relation type not given).
- Glycine/L-Alanine/L-Glutamine is linked to the complex of Cha6605_1313 [natE] + Cha6605_2775 [natA] + Cha6605_2605 [natD] + Cha6605_2774 [natC] + Cha6605_2696 [natB] (relation type not given).
- Urea is linked to the complex of Cha6605_3233 [urtE] + Cha6605_3232 [urtD] + Cha6605_3231 [urtC] + Cha6605_3230 [urtB] + Cha6605_3229 [urtA] (relation type not given).
- Sucrose/Maltose/alpha,alpha-Trehalose is linked to Cha6605_0369 [msmX]/Cha6605_4381 [msmX]/Cha6605_3984 [msmX] (relation type not given).
- Cellobiose is linked to Cha6605_0369 [msmX]/Cha6605_4381 [msmX]/Cha6605_3984 [msmX] (relation type not given).
- Chitobiose is linked to the complex of Cha6605_4831 [chiG] + Cha6605_5418 [chiF] + Cha6605_3142 [chiE] (relation type not given).
- alpha-1,5-L-Arabinobiose/alpha-1,5-L-Arabinotriose/alpha-1,5-L-Arabinotetraose is linked to Cha6605_0369 [msmX]/Cha6605_4381 [msmX]/Cha6605_3984 [msmX] (relation type not given).
- Chitobiose is linked to Cha6605_0369 [msmX]/Cha6605_4381 [msmX]/Cha6605_3984 [msmX] (relation type not given).
- Phospholipid is linked to the complex of Cha6605_5581 [mlaF] + Cha6605_4824 [mlaE]/Cha6605_2953 [mlaE] + Cha6605_4926 [mlaD] (relation type not given).
- Manganese is linked to the complex of Cha6605_0635 [mntA] + Cha6605_0634 [mntB] + Cha6605_0636 [mntC] (relation type not given).
- D-Glucose/D-Mannose is linked to Cha6605_0369 [msmX]/Cha6605_4381 [msmX]/Cha6605_3984 [msmX] (relation type not given).
- Cobalt ion is linked to the complex of Cha6605_5845 [cbiQ] + Cha6605_5847 [cbiM] + Cha6605_5844 [cbiO] + Cha6605_5846 [cbiN] (relation type not given).
- Nickel is linked to the complex of Cha6605_5845 [cbiQ] + Cha6605_5847 [cbiM] + Cha6605_5844 [cbiO] (relation type not given).
- Biotin is linked to Cha6605_0333 [bioY] (relation type not given).
- Biotin is linked to the complex of Cha6605_5512 [ecfT] + Cha6605_3638 [ecfA1] + Cha6605_0333 [bioY] + Cha6605_4626 [ecfA2] (relation type not given).

[Genes]
- Cha6605_5184: sulfate/thiosulfate-binding protein [K23163]
- Cha6605_0009: sulfate ABC transporter, permease protein CysT [K02046]
- Cha6605_0008: sulfate ABC transporter, permease protein CysW [K02047]
- Cha6605_0005: sulfate ABC transporter, ATP-binding protein [K02045; EC 7.3.2.3]
- Cha6605_0068: sulfate ABC transporter, ATP-binding protein [K02045; EC 7.3.2.3]
- Cha6605_0563: hypothetical protein [K15576]
- Cha6605_2336: ABC-type nitrate/sulfonate/bicarbonate transport system, periplasmic component [K15576]
- Cha6605_4428: ABC-type nitrate/sulfonate/bicarbonate transport system, periplasmic component [K15576]
- Cha6605_2337: nitrate ABC transporter, permease protein [K15577]
- Cha6605_4429: nitrate ABC transporter, permease protein [K15577]
- Cha6605_4430: nitrate transport ATP-binding subunits C and D [K15578; EC 7.3.2.4]
- Cha6605_5012: ABC-type nitrate/sulfonate/bicarbonate transport system, periplasmic component [K11950]
- Cha6605_5011: nitrate ABC transporter, permease protein [K11951]
- Cha6605_2338: nitrate transport ATP-binding subunits C and D [K11952; EC 7.3.2.-]
- Cha6605_5010: nitrate transport ATP-binding subunits C and D [K11952; EC 7.3.2.-]
- Cha6605_2339: nitrate transport ATP-binding subunits C and D [K11953; EC 7.3.2.-]
- Cha6605_5009: nitrate transport ATP-binding subunits C and D [K11953; EC 7.3.2.-]
- Cha6605_2303: ABC-type nitrate/sulfonate/bicarbonate transport system, periplasmic component [K15553]
- Cha6605_2304: ABC-type nitrate/sulfonate/bicarbonate transport system, permease component [K15554]
- Cha6605_2305: ABC-type nitrate/sulfonate/bicarbonate transport system, ATPase component [K15555; EC 7.6.2.14]
- Cha6605_3391: periplasmic glycine betaine/choline-binding (lipo)protein of an ABC-type transport system (osmoprotectant binding protein) [K05845]
- Cha6605_3392: ABC-type proline/glycine betaine transport system, ATPase component [K05847; EC 7.6.2.9]
- Cha6605_0369: ATPase component of ABC-type sugar transporter [K10112; EC 7.5.2.-]
- Cha6605_4381: ATPase component of ABC-type sugar transporter [K10112; EC 7.5.2.-]
- Cha6605_3984: ATPase component of ABC-type sugar transporter [K10112; EC 7.5.2.-]
- Cha6605_3142: ABC-type sugar transport system, periplasmic component [K17244]
- Cha6605_5418: permease component of ABC-type sugar transporter [K17245]
- Cha6605_4831: ABC-type sugar transport system, permease component [K17246]
- Cha6605_4926: ABC-type transport system involved in resistance to organic solvents, periplasmic component [K02067]
- Cha6605_4824: conserved hypothetical integral membrane protein [K02066]
- Cha6605_2953: conserved hypothetical integral membrane protein [K02066]
- Cha6605_5581: ABC-type transport system involved in resistance to organic solvents, ATPase component [K02065]
- Cha6605_3078: phosphate ABC transporter, phosphate-binding protein [K02040]
- Cha6605_2664: phosphate ABC transporter, phosphate-binding protein [K02040]
- Cha6605_3997: phosphate binding protein [K02040]
- Cha6605_3077: phosphate ABC transporter, permease protein PstC [K02037]
- Cha6605_2665: phosphate ABC transporter, permease protein PstC [K02037]
- Cha6605_3076: phosphate ABC transporter, permease protein PstA [K02038]
- Cha6605_2666: phosphate ABC transporter, permease protein PstA [K02038]
- Cha6605_3075: phosphate ABC transporter, ATP-binding protein [K02036; EC 7.3.2.1]
- Cha6605_2667: phosphate ABC transporter, ATP-binding protein [K02036; EC 7.3.2.1]
- Cha6605_5208: phosphate/phosphite/phosphonate ABC transporter, periplasmic binding protein [K02044]
- Cha6605_5206: phosphonate ABC transporter, permease protein PhnE [K02042]
- Cha6605_5207: ABC-type phosphate/phosphonate transport system, ATPase component [K02041; EC 7.3.2.2]
- Cha6605_2537: periplasmic component of amino acid ABC-type transporter/signal transduction system [K09969]
- Cha6605_2535: amine acid ABC transporter, permease protein, 3-TM region, His/Glu/Gln/Arg/opine family [K09970]
- Cha6605_2534: amine acid ABC transporter, permease protein, 3-TM region, His/Glu/Gln/Arg/opine family [K09971]
- Cha6605_2528: ABC-type polar amino acid transport system, ATPase component [K09972; EC 7.4.2.1]
- Cha6605_2696: ABC-type branched-chain amino acid transport system, periplasmic component [K11954]
- Cha6605_2774: ABC-type branched-chain amino acid transport system, permease component [K11955]
- Cha6605_2605: branched-chain amino acid ABC-type transport system, permease component [K11956]
- Cha6605_2775: ABC-type branched-chain amino acid transport systems, ATPase component [K11957]
- Cha6605_1313: ABC-type branched-chain amino acid transport systems, ATPase component [K11958]
- Cha6605_3229: ABC-type branched-chain amino acid transport system, periplasmic component [K11959]
- Cha6605_3230: urea ABC transporter, permease protein UrtB [K11960]
- Cha6605_3231: urea ABC transporter, permease protein UrtC [K11961]
- Cha6605_3232: urea ABC transporter, ATP-binding protein UrtD [K11962]
- Cha6605_3233: urea ABC transporter, ATP-binding protein UrtE [K11963]
- Cha6605_0636: ABC-type metal ion transport system, periplasmic component/surface adhesin [K11601]
- Cha6605_0634: ABC-type Mn2+/Zn2+ transport system, permease component [K11602]
- Cha6605_0635: ATPase component of Mn/Zn ABC-type transporter [K11603; EC 7.2.2.5]
- Cha6605_5846: ABC-type cobalt transport system, periplasmic component [K02009]
- Cha6605_5847: cobalamin biosynthesis protein CbiM [K02007]
- Cha6605_5845: cobalt ABC transporter, permease protein CbiQ [K02008]
- Cha6605_5844: ABC-type cobalt transport system, ATPase component [K02006]
- Cha6605_0333: hypothetical protein [K03523]
- Cha6605_5512: ABC-type cobalt transport system, permease component CbiQ [K16785]
- Cha6605_3638: ABC-type cobalt transport system, ATPase component [K16786; EC 7.-.-.-]
- Cha6605_4626: ABC-type cobalt transport system, ATPase component [K16787; EC 7.-.-.-]
- Cha6605_0309: ABC-type polysaccharide/polyol phosphate export systems, permease component [K09690]
- Cha6605_4694: ABC-type polysaccharide/polyol phosphate export systems, permease component [K09690]
- Cha6605_4689: ABC-type polysaccharide/polyol phosphate transport system, ATPase component [K09691; EC 7.5.2.14]
- Cha6605_0308: ABC-type polysaccharide/polyol phosphate transport system, ATPase component [K09691; EC 7.5.2.14]
- Cha6605_4598: putative permease [K11720]
- Cha6605_4599: ABC-type (unclassified) transport system, ATPase component [K06861; EC 7.5.2.5]
- Cha6605_5828: ABC-type multidrug transport system, ATPase and permease component [K18889]
- Cha6605_3844: ABC-type multidrug transport system, ATPase and permease component [K18890]
- Cha6605_0735: ABC-type bacteriocin/lantibiotic exporter with N-terminal double-glycine peptidase domain [K11004]
- Cha6605_0500: ABC-type bacteriocin/lantibiotic exporter with N-terminal double-glycine peptidase domain [K11004]
- Cha6605_2577: fused ATPase/permease component of siderophore export ABC transporter [K06160]
- Cha6605_0805: cyclic peptide transporter [K06160]
- Cha6605_3203: ABC-type uncharacterized transport system, permease and ATPase component [K02471]
- Cha6605_2494: ABC-type uncharacterized transport system, permease and ATPase component [K02471]

This pathway is ABC transporters - Chamaesiphon minutus.
KEGG pathway cmp02010
Class: Environmental Information Processing > Membrane transport
